# Coenzyme metabolism > chlorophyll metabolism > chlorophyll catabolism > PAO-phyllobilin pathway > pheophorbide a oxygenase (PAO)

Organism: Triticum turgidum
Source: MapMan bin assignment (PLAZA 5.0)

Genes assigned to this bin (2):
- TRITD4Av1G227210
- TRITD4Bv1G178920

Identifier: 7.13.2.5.3
Parent bin: Coenzyme metabolism > chlorophyll metabolism > chlorophyll catabolism > PAO-phyllobilin pathway
